A KEGG organism pathway
Organism: Pseudocercospora fijiensis (Eukaryotes > Fungi > Ascomycetes > Dothideomycetes)
Genes are placed on KEGG's reference pathway by orthology. The organism may not use every step.

Genes
- MYCFIDRAFT_126231: hypothetical protein [K10956]
- MYCFIDRAFT_45275: hypothetical protein [K07342]
- MYCFIDRAFT_51538: hypothetical protein [K01551; EC 7.3.2.7, 7.3.-.-]
- MYCFIDRAFT_209583: hypothetical protein [K28906]
- MYCFIDRAFT_213412: hypothetical protein [K28907]
- MYCFIDRAFT_182667: hypothetical protein [K28992]
- MYCFIDRAFT_211605: hypothetical protein [K17279]
- MYCFIDRAFT_161256: hypothetical protein [K13335]
- MYCFIDRAFT_50360: hypothetical protein [K13336]
- MYCFIDRAFT_214650: hypothetical protein [K13337]
- MYCFIDRAFT_54859: hypothetical protein [K13342]
- MYCFIDRAFT_215890: hypothetical protein [K13341]
- MYCFIDRAFT_150657: hypothetical protein [K28910]
- MYCFIDRAFT_213380: hypothetical protein [K13343]
- MYCFIDRAFT_156680: hypothetical protein [K13344]
- MYCFIDRAFT_59925: hypothetical protein [K28901]
- MYCFIDRAFT_154236: hypothetical protein [K06664; EC 2.3.2.27, 2.3.2.36]
- MYCFIDRAFT_166575: hypothetical protein [K13346; EC 2.3.2.27]
- MYCFIDRAFT_56910: hypothetical protein [K13345]
- MYCFIDRAFT_210393: hypothetical protein [K10689; EC 2.3.2.23]
- MYCFIDRAFT_141938: hypothetical protein [K13338; EC 3.6.4.-]
- MYCFIDRAFT_148801: hypothetical protein [K13339; EC 3.6.4.-]
- MYCFIDRAFT_48993: hypothetical protein [K13352]
- MYCFIDRAFT_186355: hypothetical protein [K17969]
- MYCFIDRAFT_58460: hypothetical protein [K17970]
- MYCFIDRAFT_28623: hypothetical protein [K17065; EC 3.6.5.5]
- MYCFIDRAFT_163491: hypothetical protein [K17775]
- MYCFIDRAFT_198907: hypothetical protein [K01897; EC 6.2.1.3]
- MYCFIDRAFT_41272: hypothetical protein [K01897; EC 6.2.1.3]
- MYCFIDRAFT_210972: hypothetical protein [K00232; EC 1.3.3.6]
- MYCFIDRAFT_28800: hypothetical protein [K00232; EC 1.3.3.6]
- MYCFIDRAFT_53091: hypothetical protein [K14729; EC 4.2.1.-, 1.1.1.-]
- MYCFIDRAFT_58795: hypothetical protein [K14729; EC 4.2.1.-, 1.1.1.-]
- MYCFIDRAFT_210863: hypothetical protein [K07513; EC 2.3.1.16]
- MYCFIDRAFT_46096: hypothetical protein [K07513; EC 2.3.1.16]
- MYCFIDRAFT_53449: hypothetical protein [K07513; EC 2.3.1.16]
- MYCFIDRAFT_79474: hypothetical protein [K07513; EC 2.3.1.16]
- MYCFIDRAFT_167175: hypothetical protein [K03781; EC 1.11.1.6]
- MYCFIDRAFT_44372: hypothetical protein [K03781; EC 1.11.1.6]
- MYCFIDRAFT_71609: hypothetical protein [K03781; EC 1.11.1.6]
- MYCFIDRAFT_101074: hypothetical protein [K13239; EC 5.3.3.8]
- MYCFIDRAFT_210394: hypothetical protein [K13239; EC 5.3.3.8]
- MYCFIDRAFT_210980: hypothetical protein [K13239; EC 5.3.3.8]
- MYCFIDRAFT_53278: hypothetical protein [K13239; EC 5.3.3.8]
- MYCFIDRAFT_163004: hypothetical protein [K13237; EC 1.3.1.124]
- MYCFIDRAFT_186180: hypothetical protein [K00624; EC 2.3.1.7]
- MYCFIDRAFT_88243: hypothetical protein [K00624; EC 2.3.1.7]
- MYCFIDRAFT_210936: hypothetical protein [K22133; EC 6.2.1.8]
- MYCFIDRAFT_64238: hypothetical protein [K00031; EC 1.1.1.42]
- MYCFIDRAFT_158085: hypothetical protein [K12261; EC 4.1.2.63]
- MYCFIDRAFT_210496: hypothetical protein [K28998; EC 3.1.1.1]
- MYCFIDRAFT_23150: hypothetical protein [K28998; EC 3.1.1.1]
- MYCFIDRAFT_36946: hypothetical protein [K28998; EC 3.1.1.1]
- MYCFIDRAFT_53988: hypothetical protein [K01647; EC 2.3.3.1]
- MYCFIDRAFT_188930: hypothetical protein [K00026; EC 1.1.1.37]
- MYCFIDRAFT_88245: hypothetical protein [K00026; EC 1.1.1.37]
- MYCFIDRAFT_54540: hypothetical protein [K01638; EC 2.3.3.9]
- MYCFIDRAFT_204651: hypothetical protein [K14454; EC 2.6.1.1]
- MYCFIDRAFT_202095: hypothetical protein [K01705; EC 4.2.1.36]
- MYCFIDRAFT_55596: hypothetical protein [K00486; EC 1.14.13.9]
- MYCFIDRAFT_212318: hypothetical protein [K01760; EC 4.4.1.13]
- MYCFIDRAFT_212044: hypothetical protein [K00006; EC 1.1.1.8]
- MYCFIDRAFT_53160: hypothetical protein [K00383; EC 1.8.1.7]
- MYCFIDRAFT_187791: hypothetical protein [K29001; EC 1.8.5.1, 2.5.1.18]
- MYCFIDRAFT_43687: hypothetical protein [K29001; EC 1.8.5.1, 2.5.1.18]
- MYCFIDRAFT_44255: hypothetical protein [K29001; EC 1.8.5.1, 2.5.1.18]
- MYCFIDRAFT_154146: hypothetical protein [K01440; EC 3.5.1.19]
- MYCFIDRAFT_48748: hypothetical protein [K06944; EC 3.6.5.-]
- MYCFIDRAFT_152161: hypothetical protein [K12200]
- MYCFIDRAFT_209604: ABC transporter, ABC-D family, PMP type [K15628; EC 7.6.2.4]
- MYCFIDRAFT_61028: ABC transporter, ABC-D family, PMP type [K15628; EC 7.6.2.4]
- MYCFIDRAFT_211012: hypothetical protein [K13354]
- MYCFIDRAFT_56345: hypothetical protein [K13354]
- MYCFIDRAFT_89043: hypothetical protein [K13354]
- MYCFIDRAFT_141880: hypothetical protein [K08745; EC 6.2.1.-]
- MYCFIDRAFT_148635: hypothetical protein [K08745; EC 6.2.1.-]
- MYCFIDRAFT_185079: hypothetical protein [K08745; EC 6.2.1.-]
- MYCFIDRAFT_45958: hypothetical protein [K08745; EC 6.2.1.-]
- MYCFIDRAFT_211926: hypothetical protein [K22138]
- MYCFIDRAFT_48731: hypothetical protein [K22139]
- MYCFIDRAFT_70408: hypothetical protein [K05863]

The pathway described above: Peroxisome - yeast - Pseudocercospora fijiensis
KEGG pathway pfj04149
Class: Cellular Processes > Transport and catabolism

Peroxisomes are dynamic organelles essential for fatty acid beta-oxidation and hydrogen peroxide detoxification. Biogenesis occurs via two co-existing pathways. In growth and division, pre-existing peroxisomes import PMPs post-translationally from the cytosol, mainly via the Pex19-Pex3 system (direct pathway). Matrix proteins are imported via PTS1 (receptor Pex5) or PTS2 (Pex7 with co-receptor). Receptors recycle via mono-ubiquitination and the AAA ATPases Pex1/Pex6. Peroxisome elongation and fission are driven by the Pex11 family proteins, Fis1, and Dnm1. In de novo biogenesis (when peroxisomes are absent), certain PMPs insert into the ER (via Sec61 or GET pathway), sort to pre-peroxisomal ER domains, and bud as pre-peroxisomal vesicles (ppVs). Distinct ppV populations fuse to form import-competent peroxisomes. The Pex30 family proteins help regulate ER shaping and ppV formation. Pex11 and Pex30 family proteins also mediate peroxisome-organelle membrane contact sites. The system is highly flexible, allowing rapid adaptation to metabolic needs.
